LPS lipid A biosynthesis in Promicromonospora sukumoe

Class: Bacterial outer membrane biogenesis. Proteins placed by automatic annotation (unreviewed entries).

Member: glucosamine-1-phosphate N-acetyltransferase (EC 2.3.1.157); UDP-N-acetylglucosamine diphosphorylase (EC 2.7.7.23). Genes: glmU (FHX71_004122, A0A7W3PFV6)
  alpha-D-glucosamine 1-phosphate + acetyl-CoA = N-acetyl-alpha-D-glucosamine 1-phosphate + CoA + H(+) [RHEA:13725]
  N-acetyl-alpha-D-glucosamine 1-phosphate + UTP + H(+) = UDP-N-acetyl-alpha-D-glucosamine + diphosphate [RHEA:13509]
